# Ribosome - Pseudomonas qingdaonensis
KEGG pathway pqi03010
Organism: Pseudomonas qingdaonensis (Prokaryotes > Bacteria > other Gammaproteobacteria > Pseudomonas)
Projected from a reference pathway through KEGG orthologs, so not all of it need apply to this organism.
Class: Genetic Information Processing > Translation

Genes
KH389_00580: 16S ribosomal RNA [K01977]
KH389_00595: 23S ribosomal RNA [K01980]
rrf (KH389_00600): 5S ribosomal RNA [K01985]
rrf (KH389_00605): 5S ribosomal RNA [K01985]
rpsF (KH389_02505): 30S ribosomal protein S6 [K02990]
rpsR (KH389_02510): 30S ribosomal protein S18 [K02963]
rplI (KH389_02520): 50S ribosomal protein L9 [K02939]
KH389_03190: 16S ribosomal RNA [K01977]
KH389_03205: 23S ribosomal RNA [K01980]
rrf (KH389_03210): 5S ribosomal RNA [K01985]
rplU (KH389_03715): 50S ribosomal protein L21 [K02888]
rpmA (KH389_03720): 50S ribosomal protein L27 [K02899]
KH389_03920: large subunit ribosomal protein L25 [K02897]
rpsP (KH389_05580): 30S ribosomal protein S16 [K02959]
rplS (KH389_05595): 50S ribosomal protein L19 [K02884]
rpsB (KH389_05940): 30S ribosomal protein S2 [K02967]
KH389_08170: 16S ribosomal RNA [K01977]
KH389_08185: 23S ribosomal RNA [K01980]
rrf (KH389_08190): 5S ribosomal RNA [K01985]
KH389_10105: 16S ribosomal RNA [K01977]
KH389_10120: 23S ribosomal RNA [K01980]
rrf (KH389_10125): 5S ribosomal RNA [K01985]
rplT (KH389_17905): 50S ribosomal protein L20 [K02887]
rpmI (KH389_17910): 50S ribosomal protein L35 [K02916]
rpmF (KH389_19320): 50S ribosomal protein L32 [K02911]
rpsA (KH389_19855): 30S ribosomal protein S1 [K02945]
rpsI (KH389_22115): 30S ribosomal protein S9 [K02996]
rplM (KH389_22120): 50S ribosomal protein L13 [K02871]
rpsT (KH389_22900): 30S ribosomal protein S20 [K02968]
rrf (KH389_22920): 5S ribosomal RNA [K01985]
KH389_22925: 23S ribosomal RNA [K01980]
KH389_22940: 16S ribosomal RNA [K01977]
rpsO (KH389_23125): 30S ribosomal protein S15 [K02956]
rplQ (KH389_24165): 50S ribosomal protein L17 [K02879]
rpsD (KH389_24175): 30S ribosomal protein S4 [K02986]
rpsK (KH389_24180): 30S ribosomal protein S11 [K02948]
rpsM (KH389_24185): 30S ribosomal protein S13 [K02952]
rpmJ (KH389_24190): 50S ribosomal protein L36 [K02919]
rplO (KH389_24200): 50S ribosomal protein L15 [K02876]
rpmD (KH389_24205): 50S ribosomal protein L30 [K02907]
rpsE (KH389_24210): 30S ribosomal protein S5 [K02988]
rplR (KH389_24215): 50S ribosomal protein L18 [K02881]
rplF (KH389_24220): 50S ribosomal protein L6 [K02933]
rpsH (KH389_24225): 30S ribosomal protein S8 [K02994]
rpsN (KH389_24230): 30S ribosomal protein S14 [K02954]
rplE (KH389_24235): 50S ribosomal protein L5 [K02931]
rplX (KH389_24240): 50S ribosomal protein L24 [K02895]
rplN (KH389_24245): 50S ribosomal protein L14 [K02874]
rpsQ (KH389_24250): 30S ribosomal protein S17 [K02961]
rpmC (KH389_24255): 50S ribosomal protein L29 [K02904]
rplP (KH389_24260): 50S ribosomal protein L16 [K02878]
rpsC (KH389_24265): 30S ribosomal protein S3 [K02982]
rplV (KH389_24270): 50S ribosomal protein L22 [K02890]
rpsS (KH389_24275): 30S ribosomal protein S19 [K02965]
rplB (KH389_24280): 50S ribosomal protein L2 [K02886]
rplW (KH389_24285): 50S ribosomal protein L23 [K02892]
rplD (KH389_24290): 50S ribosomal protein L4 [K02926]
rplC (KH389_24295): 50S ribosomal protein L3 [K02906]
rpsJ (KH389_24300): 30S ribosomal protein S10 [K02946]
rpsG (KH389_24315): 30S ribosomal protein S7 [K02992]
rpsL (KH389_24320): 30S ribosomal protein S12 [K02950]
rplL (KH389_24335): 50S ribosomal protein L7/L12 [K02935]
rplJ (KH389_24340): 50S ribosomal protein L10 [K02864]
rplA (KH389_24345): 50S ribosomal protein L1 [K02863]
rplK (KH389_24350): 50S ribosomal protein L11 [K02867]
rrf (KH389_24405): 5S ribosomal RNA [K01985]
KH389_24410: 23S ribosomal RNA [K01980]
KH389_24425: 16S ribosomal RNA [K01977]
rpsU (KH389_24665): 30S ribosomal protein S21 [K02970]
rpmE (KH389_25365): 50S ribosomal protein L31 [K02909]
rpmG (KH389_26495): 50S ribosomal protein L33 [K02913]
rpmB (KH389_26500): 50S ribosomal protein L28 [K02902]
rpmH (KH389_27230): 50S ribosomal protein L34 [K02914]
